One subsystem of EMBL GEMs Actinomyces glycerinitolerans, a genome-scale metabolic model of Actinomyces glycerinitolerans: 5 reactions.
The model file names no subsystems; reactions are grouped by the subsystem or pathway that their identifiers have in BiGG, VMH, KEGG or MetaCyc, so a group may be only a fragment of its pathway.

1. FAO10
   ATP + 9 Coenzyme A + 7 Flavin adenine dinucleotide oxidized + 8 H2O + 8 Nicotinamide adenine dinucleotide + Octadecenoate (n-C18:1) => 9 Acetyl-CoA + AMP + 7 Flavin adenine dinucleotide reduced + 8 H+ + 8 Nicotinamide adenine dinucleotide - reduced + Diphosphate  (cytosol)

2. Fatty acid synthase  n C120, EC 2.3.1.85
   Decanoate (n-C10:0) + 3 H+ + Malonyl-CoA + 2 Nicotinamide adenine dinucleotide phosphate - reduced => CO2 + Coenzyme A + Dodecanoate (n-C12:0) + H2O + 2 Nicotinamide adenine dinucleotide phosphate  (cytosol)

3. Fatty acid synthase  n C140, EC 2.3.1.85
   Dodecanoate (n-C12:0) + 3 H+ + Malonyl-CoA + 2 Nicotinamide adenine dinucleotide phosphate - reduced => CO2 + Coenzyme A + H2O + 2 Nicotinamide adenine dinucleotide phosphate + Tetradecanoate (n-C14:0)  (cytosol)

4. Fatty acid oxidation (tetradecanoate)
   ATP + 7 Coenzyme A + 6 Flavin adenine dinucleotide oxidized + 6 H2O + 6 Nicotinamide adenine dinucleotide + Tetradecanoate (n-C14:0) => 7 Acetyl-CoA + AMP + 6 Flavin adenine dinucleotide reduced + 6 H+ + 6 Nicotinamide adenine dinucleotide - reduced + Diphosphate  (cytosol)

5. PLCD
   H2O + Phosphatidyl 1D myo inositol => 1,2-Diacyl-sn-glycerol (dihexadecanoyl, n-C16:0) + H+ + 1D-myo-Inositol 1-phosphate  (cytosol)

Subsystem: Fatty Acid Metabolism